AGORA2 Blautia producta ERR2221380: Nucleotide interconversion
Organism: Blautia producta ERR2221380
46 reactions and 49 genes.

1. Adenylate Kinase, EC 2.7.4.3
   AMP + ATP <=> 2 ADP  (cytosol)
   Genes: ERR2221380.contigs.RAST.CDS.2139

2. ADPribose Diphosphatase, EC 3.6.1.13
   ADPribose + Water => AMP + 2 proton + alpha-D-Ribose 5-phosphate  (cytosol)
   Genes: ERR2221380.contigs.RAST.CDS.1676

3. Adenylosuccinate Synthase, EC 6.3.4.4
   L-aspartate + GTP + IMP => N6-(1,2-Dicarboxyethyl)-AMP + GDP + 2 proton + hydrogenphosphate  (cytosol)
   Genes: ERR2221380.contigs.RAST.CDS.2762

4. 3, 5-Bisphosphate Nucleotidase, EC 3.1.3.7, 3.1.3.97
   Water + adenosine 3,5-bismonophosphate(4-) => AMP + hydrogenphosphate  (cytosol)

5. ATPcytidine 5-Phosphotransferase, EC 2.7.1.213, 2.7.1.48
   ATP + Cytidine => ADP + CMP + proton  (cytosol)
   Genes: ERR2221380.contigs.RAST.CDS.3535 or ERR2221380.contigs.RAST.CDS.1103

6. cytidine kinase (GTP), EC 2.7.1.213, 2.7.1.48
   Cytidine + GTP => CMP + GDP + proton  (cytosol)
   Genes: ERR2221380.contigs.RAST.CDS.3535 or ERR2221380.contigs.RAST.CDS.1103

7. ITPcytidine 5-phosphotransferase, EC 2.7.4.14
   Cytidine + ITP(3-) => CMP + proton + IDP(3-)  (cytosol)
   Genes: ERR2221380.contigs.RAST.CDS.5564 or ERR2221380.contigs.RAST.CDS.3389 or ERR2221380.contigs.RAST.CDS.1019 or ERR2221380.contigs.RAST.CDS.3933 or ERR2221380.contigs.RAST.CDS.1290 or ERR2221380.contigs.RAST.CDS.4829 or ERR2221380.contigs.RAST.CDS.1777 or ERR2221380.contigs.RAST.CDS.981 or ERR2221380.contigs.RAST.CDS.2818

8. Cytidylate Kinase (CMP), EC 2.7.4.14, 2.7.4.25
   ATP + CMP <=> ADP + CDP  (cytosol)
   Genes: ERR2221380.contigs.RAST.CDS.981 or ERR2221380.contigs.RAST.CDS.2818 or ERR2221380.contigs.RAST.CDS.1777 or ERR2221380.contigs.RAST.CDS.3933 or ERR2221380.contigs.RAST.CDS.1019 or ERR2221380.contigs.RAST.CDS.5564 or ERR2221380.contigs.RAST.CDS.3389 or ERR2221380.contigs.RAST.CDS.4829 or ERR2221380.contigs.RAST.CDS.1290

9. Ribonucleoside-Diphosphate Reductase (CDP), EC 1.17.4.1
   CDP + Reduced thioredoxin => dCDP + Water + Oxidized thioredoxin  (cytosol)
   Genes: ERR2221380.contigs.RAST.CDS.2504 or ERR2221380.contigs.RAST.CDS.2505

10. Cytidylate Kinase (dCMP), EC 2.7.4.13, 2.7.4.14, 2.7.4.25
   ATP + dCMP <=> ADP + dCDP  (cytosol)
   Genes: ERR2221380.contigs.RAST.CDS.3933 or ERR2221380.contigs.RAST.CDS.5564 or ERR2221380.contigs.RAST.CDS.3389 or ERR2221380.contigs.RAST.CDS.1019 or ERR2221380.contigs.RAST.CDS.1290 or ERR2221380.contigs.RAST.CDS.4829 or ERR2221380.contigs.RAST.CDS.981 or ERR2221380.contigs.RAST.CDS.2818 or ERR2221380.contigs.RAST.CDS.1777

11. Deoxyguanylate Kinase (dGMP:ATP), EC 2.7.4.12, 2.7.4.13, 2.7.4.8
   ATP + dGMP <=> ADP + dGDP  (cytosol)
   Genes: ERR2221380.contigs.RAST.CDS.5391 or ERR2221380.contigs.RAST.CDS.3331

12. Deoxyuridine Phosphorylase, EC 2.4.2.1, 2.4.2.2, 2.4.2.3, 2.4.2.4
   Deoxyuridine + hydrogenphosphate <=> 2-Deoxy-D-ribose 1-phosphate + uracil  (cytosol)
   Genes: ERR2221380.contigs.RAST.CDS.3577

13. IMP Dehydrogenase, EC 1.1.1.205
   Water + IMP + Nicotinamide adenine dinucleotide => proton + Nicotinamide adenine dinucleotide - reduced + Xanthosine 5-phosphate  (cytosol)
   Genes: ERR2221380.contigs.RAST.CDS.2706 or ERR2221380.contigs.RAST.CDS.3053 or ERR2221380.contigs.RAST.CDS.2034

14. GMP Synthase, EC 6.3.5.2
   ATP + L-glutamine + Water + Xanthosine 5-phosphate => AMP + L-glutamate + GMP + 2 proton + Diphosphate  (cytosol)
   Genes: ERR2221380.contigs.RAST.CDS.1501 or ERR2221380.contigs.RAST.CDS.698 or ERR2221380.contigs.RAST.CDS.682 or ERR2221380.contigs.RAST.CDS.1774

15. Guanylate Kinase (GMP:ATP), EC 2.7.4.8
   ATP + GMP <=> ADP + GDP  (cytosol)
   Genes: ERR2221380.contigs.RAST.CDS.3331 or ERR2221380.contigs.RAST.CDS.5391

16. guanylate kinase (GMPdATP), EC 2.7.4.8
   dATP + GMP <=> dADP + GDP  (cytosol)
   Genes: ERR2221380.contigs.RAST.CDS.3331 or ERR2221380.contigs.RAST.CDS.5391

17. ATP:AMP Phosphotransferase Ec:2.7.4.11
   ATP + dAMP(2-) <=> ADP + dADP  (cytosol)
   Genes: ERR2221380.contigs.RAST.CDS.2139

18. 5-Nucleotidase (GMP), EC 3.1.3.5
   GMP + Water => Guanosine + hydrogenphosphate  (cytosol)
   Genes: ERR2221380.contigs.RAST.CDS.5023

19. 5-Nucleotidase (XMP), EC 3.1.3.5
   Water + Xanthosine 5-phosphate => hydrogenphosphate + xanthosine  (cytosol)
   Genes: ERR2221380.contigs.RAST.CDS.5023

20. Purine-Nucleoside Phosphorylase (Xanthosine), EC 2.4.2.-, 2.4.2.1
   hydrogenphosphate + xanthosine <=> alpha-D-Ribose 1-phosphate + Xanthine  (cytosol)
   Genes: ERR2221380.contigs.RAST.CDS.3577

21. Purine-Nucleoside Phosphorylase (Adenosine), EC 2.4.2.1
   Adenosine + hydrogenphosphate <=> Adenine + alpha-D-Ribose 1-phosphate  (cytosol)
   Genes: ERR2221380.contigs.RAST.CDS.3577

22. adenine deaminase, EC 3.5.4.2
   Adenine + Water + proton => Hypoxanthine + Ammonium  (cytosol)
   Genes: ERR2221380.contigs.RAST.CDS.4718 or ERR2221380.contigs.RAST.CDS.3533

23. hypoxanthine dehydrogenase, EC 1.17.1.4
   Water + Hypoxanthine + Nicotinamide adenine dinucleotide => proton + Nicotinamide adenine dinucleotide - reduced + Xanthine  (cytosol)
   Genes: (ERR2221380.contigs.RAST.CDS.4635 or ERR2221380.contigs.RAST.CDS.3114 or ERR2221380.contigs.RAST.CDS.5362 or ERR2221380.contigs.RAST.CDS.1884 or ERR2221380.contigs.RAST.CDS.1557) or (ERR2221380.contigs.RAST.CDS.1885 or ERR2221380.contigs.RAST.CDS.3115 or ERR2221380.contigs.RAST.CDS.5361 or ERR2221380.contigs.RAST.CDS.2312) or (ERR2221380.contigs.RAST.CDS.1558 or ERR2221380.contigs.RAST.CDS.3116 or ERR2221380.contigs.RAST.CDS.5363 or ERR2221380.contigs.RAST.CDS.1886 or ERR2221380.contigs.RAST.CDS.4635)

24. Nucleoside-Diphosphate Kinase (ATP:GDP), EC 2.7.4.6
   ATP + GDP <=> ADP + GTP  (cytosol)

25. Nucleoside-Diphosphate Kinase (ATP:UDP), EC 2.7.4.6
   ATP + UDP <=> ADP + UTP  (cytosol)

26. CTP Synthase (NH3), EC 6.3.4.2
   ATP + Ammonium + UTP => ADP + CTP + 2 proton + hydrogenphosphate  (cytosol)
   Genes: ERR2221380.contigs.RAST.CDS.3191

27. dCTP deaminase, EC 3.5.4.13
   CTP + Water + proton => Ammonium + UTP  (cytosol)
   Genes: ERR2221380.contigs.RAST.CDS.1714

28. UTPcytidine 5-phosphotransferase, EC 2.7.1.48
   Cytidine + UTP => CMP + proton + UDP  (cytosol)
   Genes: ERR2221380.contigs.RAST.CDS.3535 or ERR2221380.contigs.RAST.CDS.1103

29. ribonucleoside-triphosphate reductase (UTP), EC 1.17.4.2
   Reduced thioredoxin + UTP => dUTP + Water + Oxidized thioredoxin  (cytosol)
   Genes: ERR2221380.contigs.RAST.CDS.1847 or ERR2221380.contigs.RAST.CDS.629

30. ribonucleoside-triphosphate reductase (CTP), EC 1.17.4.2
   CTP + Reduced thioredoxin => dCTP + Water + Oxidized thioredoxin  (cytosol)
   Genes: ERR2221380.contigs.RAST.CDS.629 or ERR2221380.contigs.RAST.CDS.1847

31. dCTP deaminase, EC 3.5.4.13
   dCTP + Water + proton => dUTP + Ammonium  (cytosol)
   Genes: ERR2221380.contigs.RAST.CDS.1714

32. 5-Nucleotidase (dAMP), EC 3.1.3.5, 3.1.3.89
   dAMP(2-) + Water => 2-deoxyadenosine + hydrogenphosphate  (cytosol)
   Genes: ERR2221380.contigs.RAST.CDS.5023

33. Deoxyadenosine Deaminase, EC 3.5.4.4
   2-deoxyadenosine + Water + proton => Deoxyinosine + Ammonium  (cytosol)
   Genes: ERR2221380.contigs.RAST.CDS.4122

34. 5-Nucleotidase (AMP), EC 3.1.3.5
   AMP + Water => Adenosine + hydrogenphosphate  (cytosol)
   Genes: ERR2221380.contigs.RAST.CDS.5023

35. 5-Nucleotidase (dGMP), EC 3.1.3.5, 3.1.3.89
   dGMP + Water => Deoxyguanosine + hydrogenphosphate  (cytosol)
   Genes: ERR2221380.contigs.RAST.CDS.5023

36. Ribonucleoside-Diphosphate Reductase (ADP), EC 1.17.4.1
   ADP + Reduced thioredoxin => dADP + Water + Oxidized thioredoxin  (cytosol)
   Genes: ERR2221380.contigs.RAST.CDS.2504 or ERR2221380.contigs.RAST.CDS.2505

37. Ribonucleoside-Diphosphate Reductase (GDP), EC 1.17.4.1
   GDP + Reduced thioredoxin => dGDP + Water + Oxidized thioredoxin  (cytosol)
   Genes: ERR2221380.contigs.RAST.CDS.2504 or ERR2221380.contigs.RAST.CDS.2505

38. Ribonucleoside-Diphosphate Reductase (UDP), EC 1.17.4.1
   Reduced thioredoxin + UDP => dUDP + Water + Oxidized thioredoxin  (cytosol)
   Genes: ERR2221380.contigs.RAST.CDS.2504 or ERR2221380.contigs.RAST.CDS.2505

39. ribonucleoside-triphosphate reductase (ATP), EC 1.17.4.2
   ATP + Reduced thioredoxin => dATP + Water + Oxidized thioredoxin  (cytosol)
   Genes: ERR2221380.contigs.RAST.CDS.1847 or ERR2221380.contigs.RAST.CDS.629

40. ribonucleoside-triphosphate reductase (GTP), EC 1.17.4.2
   GTP + Reduced thioredoxin => dGTP + Water + Oxidized thioredoxin  (cytosol)
   Genes: ERR2221380.contigs.RAST.CDS.1847 or ERR2221380.contigs.RAST.CDS.629

41. Nucleoside triphosphate tripolyhydrolase, EC 3.1.5.1
   dGTP + Water => Deoxyguanosine + triphosphate(5-)  (cytosol)
   Genes: ERR2221380.contigs.RAST.CDS.1098

42. adenylate kinase (Inorganic triphosphate), EC 2.7.4.3
   AMP + triphosphate(5-) <=> ADP + Diphosphate  (cytosol)
   Genes: ERR2221380.contigs.RAST.CDS.2139

43. Thymidylate Synthase, EC 2.1.1.45
   dUMP + 5,10-Methylenetetrahydrofolate => 7,8-Dihydrofolate + dTMP  (cytosol)
   Genes: ERR2221380.contigs.RAST.CDS.2738

44. DTMP Kinase, EC 2.7.4.12, 2.7.4.13, 2.7.4.9
   ATP + dTMP => ADP + dTDP  (cytosol)

45. Nucleoside-Diphosphate Kinase (ATP:dTDP), EC 2.7.4.6
   ATP + dTDP <=> ADP + dTTP  (cytosol)

46. UMP Kinase, EC 2.7.4.14, 2.7.4.22, 2.7.4.4
   ATP + UMP <=> ADP + UDP  (cytosol)

Genes: ERR2221380.contigs.RAST.CDS.4718, ERR2221380.contigs.RAST.CDS.3533, ERR2221380.contigs.RAST.CDS.2139, ERR2221380.contigs.RAST.CDS.1676, ERR2221380.contigs.RAST.CDS.2762, ERR2221380.contigs.RAST.CDS.3191, ERR2221380.contigs.RAST.CDS.3535, ERR2221380.contigs.RAST.CDS.1103, ERR2221380.contigs.RAST.CDS.5564, ERR2221380.contigs.RAST.CDS.3389, ERR2221380.contigs.RAST.CDS.1019, ERR2221380.contigs.RAST.CDS.3933, ERR2221380.contigs.RAST.CDS.1290, ERR2221380.contigs.RAST.CDS.4829, ERR2221380.contigs.RAST.CDS.1777, ERR2221380.contigs.RAST.CDS.981, ERR2221380.contigs.RAST.CDS.2818, ERR2221380.contigs.RAST.CDS.4122, ERR2221380.contigs.RAST.CDS.1714, ERR2221380.contigs.RAST.CDS.5391, ERR2221380.contigs.RAST.CDS.3331, ERR2221380.contigs.RAST.CDS.3577, ERR2221380.contigs.RAST.CDS.1501, ERR2221380.contigs.RAST.CDS.698, ERR2221380.contigs.RAST.CDS.682, ERR2221380.contigs.RAST.CDS.1774, ERR2221380.contigs.RAST.CDS.4635, ERR2221380.contigs.RAST.CDS.3114, ERR2221380.contigs.RAST.CDS.5362, ERR2221380.contigs.RAST.CDS.1884, ERR2221380.contigs.RAST.CDS.1557, ERR2221380.contigs.RAST.CDS.1885, ERR2221380.contigs.RAST.CDS.3115, ERR2221380.contigs.RAST.CDS.5361, ERR2221380.contigs.RAST.CDS.2312, ERR2221380.contigs.RAST.CDS.1558, ERR2221380.contigs.RAST.CDS.3116, ERR2221380.contigs.RAST.CDS.5363, ERR2221380.contigs.RAST.CDS.1886, ERR2221380.contigs.RAST.CDS.2706, ERR2221380.contigs.RAST.CDS.3053, ERR2221380.contigs.RAST.CDS.2034, ERR2221380.contigs.RAST.CDS.5023, ERR2221380.contigs.RAST.CDS.1098, ERR2221380.contigs.RAST.CDS.2504, ERR2221380.contigs.RAST.CDS.2505, ERR2221380.contigs.RAST.CDS.1847, ERR2221380.contigs.RAST.CDS.629, ERR2221380.contigs.RAST.CDS.2738